A KEGG organism pathway
Organism: Pectobacterium peruviense (Prokaryotes > Bacteria > Enterobacteria > Pectobacterium)
Genes are placed on KEGG's reference pathway by orthology. The organism may not use every step.

## Reactions
* L-Tyrosine <=> 3-(4-Hydroxyphenyl)pyruvate. L-Tyrosine + 2-Oxoglutarate <=> 3-(4-Hydroxyphenyl)pyruvate + L-Glutamate (R00734, EC 2.6.1.1, 2.6.1.57, 2.6.1.9). Catalysed by aspartate aminotransferase: DUT67_12190; histidinol-phosphate aminotransferase: DUT67_10805, hisC (DUT67_12395); aromatic-amino-acid transaminase: DUT67_03895.
* Prephenate => 3-(4-Hydroxyphenyl)pyruvate. Prephenate + NAD+ <=> 3-(4-Hydroxyphenyl)pyruvate + CO2 + NADH + H+ (R01728, EC 1.3.1.12). Catalysed by chorismate mutase / prephenate dehydrogenase: tyrA (DUT67_05640).

The pathway described above: Novobiocin biosynthesis - Pectobacterium peruviense
KEGG pathway ppeu00401
Class: Metabolism > Biosynthesis of other secondary metabolites
